Organism: Limnohabitans curvus. Proteins placed by automatic annotation (unreviewed entries).

Member: 3-hydroxyacyl-CoA dehydrogenase (EC 1.1.1.35). Genes: B9Z44_14265 (A0A315EGI8), B9Z44_01310 (A0A315ETM7), B9Z44_14120 (A0A315EV06)
  a (3S)-3-hydroxyacyl-CoA + NAD(+) = a 3-oxoacyl-CoA + NADH + H(+) [RHEA:22432]

Pathway: fatty acid beta-oxidation (lipid metabolism) in Limnohabitans curvus.
